A KEGG organism pathway
Organism: Pantoea sp. At-9b (Prokaryotes > Bacteria > Enterobacteria > Pantoea)
The steps and any description are KEGG's general ones. This genome's genes are matched to them by orthology.

## Genes
- Pat9b_R0007: 16S ribosomal RNA [K01977]
- Pat9b_R0015: 16S ribosomal RNA [K01977]
- Pat9b_R0027: 16S ribosomal RNA [K01977]
- Pat9b_R0074: 16S ribosomal RNA [K01977]
- Pat9b_R0094: 16S ribosomal RNA [K01977]
- Pat9b_R0101: 16S ribosomal RNA [K01977]
- Pat9b_R0106: 16S ribosomal RNA [K01977]
- Pat9b_R0009: 23S ribosomal RNA [K01980]
- Pat9b_R0018: 23S ribosomal RNA [K01980]
- Pat9b_R0030: 23S ribosomal RNA [K01980]
- Pat9b_R0072: 23S ribosomal RNA [K01980]
- Pat9b_R0092: 23S ribosomal RNA [K01980]
- Pat9b_R0098: 23S ribosomal RNA [K01980]
- Pat9b_R0103: 23S ribosomal RNA [K01980]
- Pat9b_R0010: 5S ribosomal RNA [K01985]
- Pat9b_R0019: 5S ribosomal RNA [K01985]
- Pat9b_R0031: 5S ribosomal RNA [K01985]
- Pat9b_R0071: 5S ribosomal RNA [K01985]
- Pat9b_R0089: 5S ribosomal RNA [K01985]
- Pat9b_R0091: 5S ribosomal RNA [K01985]
- Pat9b_R0097: 5S ribosomal RNA [K01985]
- Pat9b_R0102: 5S ribosomal RNA [K01985]
- Pat9b_1329: ribosomal protein S1 [K02945]
- Pat9b_0749: ribosomal protein S2 [K02967]
- Pat9b_3636: ribosomal protein S3 [K02982]
- Pat9b_3618: ribosomal protein S4 [K02986]
- Pat9b_3625: ribosomal protein S5 [K02988]
- Pat9b_3544: ribosomal protein S6 [K02990]
- Pat9b_3648: ribosomal protein S7 [K02992]
- Pat9b_3628: ribosomal protein S8 [K02994]
- Pat9b_0450: ribosomal protein S9 [K02996]
- Pat9b_3643: ribosomal protein S10 [K02946]
- Pat9b_3619: 30S ribosomal protein S11 [K02948]
- Pat9b_3649: ribosomal protein S12 [K02950]
- Pat9b_3620: 30S ribosomal protein S13 [K02952]
- Pat9b_3629: ribosomal protein S14 [K02954]
- Pat9b_0511: ribosomal protein S15 [K02956]
- Pat9b_3053: ribosomal protein S16 [K02959]
- Pat9b_3633: 30S ribosomal protein S17 [K02961]
- Pat9b_3542: ribosomal protein S18 [K02963]
- Pat9b_3638: ribosomal protein S19 [K02965]
- Pat9b_0620: ribosomal protein S20 [K02968]
- Pat9b_3399: ribosomal protein S21 [K02970]
- Pat9b_0207: ribosomal protein L1 [K02863]
- Pat9b_3639: ribosomal protein L2 [K02886]
- Pat9b_3642: 50S ribosomal protein L3 [K02906]
- Pat9b_3641: ribosomal protein L4/L1e [K02926]
- Pat9b_3630: ribosomal protein L5 [K02931]
- Pat9b_3627: ribosomal protein L6 [K02933]
- Pat9b_3541: ribosomal protein L9 [K02939]
- Pat9b_0208: ribosomal protein L10 [K02864]
- Pat9b_0206: ribosomal protein L11 [K02867]
- Pat9b_0209: ribosomal protein L7/L12 [K02935]
- Pat9b_0449: ribosomal protein L13 [K02871]
- Pat9b_3632: ribosomal protein L14 [K02874]
- Pat9b_3623: ribosomal protein L15 [K02876]
- Pat9b_3635: ribosomal protein L16 [K02878]
- Pat9b_3616: ribosomal protein L17 [K02879]
- Pat9b_3626: ribosomal protein L18 [K02881]
- Pat9b_3050: ribosomal protein L19 [K02884]
- Pat9b_1647: ribosomal protein L20 [K02887]
- Pat9b_0478: ribosomal protein L21 [K02888]
- Pat9b_3637: ribosomal protein L22 [K02890]
- Pat9b_3640: Ribosomal protein L25/L23 [K02892]
- Pat9b_3631: ribosomal protein L24 [K02895]
- Pat9b_2670: Ribosomal protein L25-like protein [K02897]
- Pat9b_0479: ribosomal protein L27 [K02899]
- Pat9b_3908: ribosomal protein L28 [K02902]
- Pat9b_3634: ribosomal protein L29 [K02904]
- Pat9b_3624: ribosomal protein L30 [K02907]
- Pat9b_0969: ribosomal protein L31 [K02909]
- Pat9b_3861: ribosomal protein L31 [K02909]
- Pat9b_1478: ribosomal protein L32 [K02911]
- Pat9b_3907: ribosomal protein L33 [K02913]
- Pat9b_3999: ribosomal protein L34 [K02914]
- Pat9b_1646: ribosomal protein L35 [K02916]
- Pat9b_0968: ribosomal protein L36 [K02919]
- Pat9b_3621: ribosomal protein L36 [K02919]

The pathway described above: Ribosome - Pantoea sp. At-9b
KEGG pathway pao03010
Class: Genetic Information Processing > Translation
